FMN biosynthesis in Paraburkholderia megapolitana

Class: Cofactor biosynthesis. Proteins placed by automatic annotation (unreviewed entries).

Sub-pathway: FMN from riboflavin (ATP route)
Step 1 of 1: riboflavin kinase (EC 2.7.1.26); FAD synthase (EC 2.7.7.2). Genes: SAMN05192543_103323 (A0A1I3ILW7)
  riboflavin + ATP = FMN + ADP + H(+) [RHEA:14357]
  FMN + ATP + H(+) = FAD + diphosphate [RHEA:17237]
